Organism: Mesorhizobium amorphae CCNWGS0123. Proteins placed by automatic annotation (unreviewed entries).

Member: anhydro-N-acetylmuramic acid kinase (EC 2.7.1.170). Genes: anmK (MEA186_33104, G6YKT5)
  1,6-anhydro-N-acetyl-beta-muramate + ATP + H2O = N-acetyl-D-muramate 6-phosphate + ADP + H(+) [RHEA:24952]

Pathway: 1,6-anhydro-N-acetylmuramate degradation (amino-sugar metabolism) in Mesorhizobium amorphae CCNWGS0123.
